Transport, Outer Membrane Porin in Microbacterium hydrocarbonoxydans SA35
Subsystem of EMBL GEMs Microbacterium hydrocarbonoxydans SA35, a genome-scale metabolic model of Microbacterium hydrocarbonoxydans SA35. It holds 45 reactions and 1 gene.
The model file names no subsystems; reactions are grouped by the subsystem or pathway that their identifiers have in BiGG, VMH, KEGG or MetaCyc, so a group may be only a fragment of its pathway.

1. 3 hydroxyphenylacetic acid transport via diffusion extracellular to periplasm
   3 Hydroxyphenylacetic acid [extracellular space] <-> 3 Hydroxyphenylacetic acid [periplasm]
   Genes: WP_045258080.1

2. N-Acetyl-D-glucosamine transport via diffusion (extracellular to periplasm)
   N-Acetyl-D-glucosamine [extracellular space] <-> N-Acetyl-D-glucosamine [periplasm]

3. L-alanine transport via diffusion (extracellular to periplasm)
   L-Alanine [extracellular space] <-> L-Alanine [periplasm]

4. AMP transport via diffusion (extracellular to periplasm)
   AMP [extracellular space] <-> AMP [periplasm]

5. GlcNAc-anhMurNAc transport via diffusion (extracellular to periplasm)
   N-Acetyl-D-glucosamine(anhydrous)N-Acetylmuramic acid [extracellular space] <-> N-Acetyl-D-glucosamine(anhydrous)N-Acetylmuramic acid [periplasm]

6. L-arabinose transport via diffusion (extracellular to periplasm)
   L-Arabinose [extracellular space] <-> L-Arabinose [periplasm]

7. Beta-alanine transport via diffusion (extracellular to periplasm)
   Beta-Alanine [extracellular space] <-> Beta-Alanine [periplasm]

8. L-Cysteinylglycine transport via diffusion (extracellular to periplasm)
   Cys-Gly [extracellular space] <-> Cys-Gly [periplasm]

9. Cellobiose transport transport via diffusion extracellular to periplasm
   Cellobiose [extracellular space] <-> Cellobiose [periplasm]
   Genes: WP_045258080.1

10. Cellobiose transport via permease
   Cellobiose [periplasm] -> Cellobiose [cytosol]

11. CMP transport via diffusion (extracellular to periplasm)
   CMP [extracellular space] <-> CMP [periplasm]

12. Cobalt (Co+2) transport via diffusion (extracellular to periplasm)
   Co2+ [extracellular space] <-> Co2+ [periplasm]

13. DAMP transport via diffusion (extracellular to periplasm)
   DAMP [extracellular space] <-> DAMP [periplasm]

14. D-arabinose transport via diffusion (extracellular to periplasm)
   D Arabinose [extracellular space] <-> D Arabinose [periplasm]
   Genes: WP_045258080.1

15. Decanoate transport via diffusion (extracellular to periplasm)
   Decanoate (n-C10:0) [extracellular space] <-> Decanoate (n-C10:0) [periplasm]

16. DCMP transport via diffusion (extracellular to periplasm)
   DCMP [extracellular space] <-> DCMP [periplasm]

17. DGMP transport via diffusion (extracellular to periplasm)
   DGMP [extracellular space] <-> DGMP [periplasm]

18. D-serine transport via diffusion (extracellular to periplasm)
   D-Serine [extracellular space] <-> D-Serine [periplasm]

19. DTMP transport via diffusion (extracellular to periplasm)
   DTMP [extracellular space] <-> DTMP [periplasm]

20. D-galactonate transport via diffusion (extracellular to periplasm)
   D-Galactonate [extracellular space] <-> D-Galactonate [periplasm]

21. L-glutamine transport via diffusion (extracellular to periplasm)
   L-Glutamine [extracellular space] <-> L-Glutamine [periplasm]

22. Glycine transport via diffusion (extracellular to periplasm)
   Glycine [extracellular space] <-> Glycine [periplasm]

23. GMP transport via diffusion (extracellular to periplasm)
   GMP [extracellular space] <-> GMP [periplasm]

24. Guanosine transport via diffusion (extracellular to periplasm)
   Guanosine [extracellular space] <-> Guanosine [periplasm]

25. H2O transport via diffusion (extracellular to periplasm)
   H2O [extracellular space] <-> H2O [periplasm]
   Genes: none (spontaneous)

26. L-histidine transport via diffusion (extracellular to periplasm)
   L-Histidine [extracellular space] <-> L-Histidine [periplasm]

27. IMP transport via diffusion (extracellular to periplasm)
   IMP [extracellular space] <-> IMP [periplasm]

28. Potassium transport via diffusion (extracellular to periplasm)
   Potassium [extracellular space] <-> Potassium [periplasm]

29. Magnesium (Mg+2) transport via diffusion (extracellular to periplasm)
   Magnesium [extracellular space] <-> Magnesium [periplasm]

30. Methanesulfonate transport via diffusion (extracellular to periplasm)
   Methanesulfonate [extracellular space] <-> Methanesulfonate [periplasm]

31. Ammonia transport via diffusion (extracellular to periplasm)
   Ammonium [extracellular space] <-> Ammonium [periplasm]
   Genes: none (spontaneous)

32. Octanoate transport via diffusion (extracellular to periplasm)
   Octanoate (n-C8:0) [extracellular space] <-> Octanoate (n-C8:0) [periplasm]

33. L-Prolinylglycine transport via diffusion (extracellular to periplasm)
   L-Prolinylglycine [extracellular space] <-> L-Prolinylglycine [periplasm]

34. Putrescine transport via diffusion (extracellular to periplasm)
   Putrescine [extracellular space] <-> Putrescine [periplasm]

35. Raffinose transport transport via diffusion extracellular to periplasm
   Raffinose [extracellular space] <-> Raffinose [periplasm]
   Genes: WP_045258080.1

36. Ribose transport via diffusion (extracellular to periplasm)
   D-Ribose [extracellular space] <-> D-Ribose [periplasm]

37. Salicin transport transport via diffusion extracellular to periplasm
   Salicin [extracellular space] <-> Salicin [periplasm]
   Genes: WP_045258080.1

38. Shikimate transport via diffusion (extracellular to periplasm)
   Shikimate [extracellular space] <-> Shikimate [periplasm]

39. Spermidine transport via diffusion (extracellular to periplasm)
   Spermidine [extracellular space] <-> Spermidine [periplasm]

40. Sucrose transport transport via diffusion (extracellular to periplasm)
   Sucrose [extracellular space] <-> Sucrose [periplasm]

41. Taurine transport via diffusion (extracellular to periplasm)
   Taurine [extracellular space] <-> Taurine [periplasm]

42. UMP transport via diffusion (extracellular to periplasm)
   UMP [extracellular space] <-> UMP [periplasm]

43. Uracil transport via diffusion (extracellular to periplasm)
   Uracil [extracellular space] <-> Uracil [periplasm]

44. XMP transport via diffusion (extracellular to periplasm)
   Xanthosine 5'-phosphate [extracellular space] <-> Xanthosine 5'-phosphate [periplasm]

45. Xanthosine transport via diffusion (extracellular to periplasm)
   Xanthosine [extracellular space] <-> Xanthosine [periplasm]